Organism: Physcomitrium patens
Source: MapMan bin assignment (MapMan store resource 542)

Genes assigned to this bin (1):
- pp3c22_10130v3.1

MapMan bin: Secondary metabolism > phenolics > flavonoid biosynthesis > polyketide/acetate pathway > enoyl-CoA hydratase (ECH)
Identifier: 9.2.2.1.1
Parent bin: Secondary metabolism > phenolics > flavonoid biosynthesis > polyketide/acetate pathway
